Organism: Pseudoalteromonas arctica. Proteins placed by automatic annotation (unreviewed entries).

Sub-pathway: phenylpyruvate from prephenate
Step 1 of 1: prephenate dehydratase (EC 4.2.1.51); chorismate mutase (EC 5.4.99.5). Genes: HHO47_13880 (A0A7Y0DUL2)
  prephenate + H(+) = 3-phenylpyruvate + CO2 + H2O [RHEA:21648]
  chorismate = prephenate [RHEA:13897]

Pathway: L-phenylalanine biosynthesis (amino-acid biosynthesis) in Pseudoalteromonas arctica.
